Nucleotide metabolism > pyrimidines > catabolism > cytidine deaminase
Capsicum annuum, MapMan bin assignment (PLAZA 5.0)

Identifier: 6.2.4.2
Parent bin: Nucleotide metabolism > pyrimidines > catabolism

Genes assigned to this bin (2):
- CAN.G371.125
- CAN.G771.2
